Organism: Algibacter lectus. Proteins placed by automatic annotation (unreviewed entries).

Sub-pathway: UDP-alpha-D-glucuronate from UDP-alpha-D-glucose
Step 1 of 1: UDP-glucose 6-dehydrogenase (EC 1.1.1.22). Genes: DFQ06_3223 (A0A4R8M8Z8), DFQ06_2294 (A0A4R8MAY4), DFQ06_0561 (A0A4R8MH44)
  UDP-alpha-D-glucose + 2 NAD(+) + H2O = UDP-alpha-D-glucuronate + 2 NADH + 3 H(+) [RHEA:23596]

Pathway: UDP-alpha-D-glucuronate biosynthesis (nucleotide-sugar biosynthesis) in Algibacter lectus.
